Organism: Glycine max
Source: MapMan bin assignment (PLAZA 5.0)

Genes assigned to this bin (4):
LOC100780306, LOC100788811, LOC100792743, LOC100808430

MapMan bin: Vesicle trafficking > post-Golgi trafficking > target membrane fusion > membrane fusion complexes > non-SNARE-type phytolongin
Identifier: 22.3.5.1.6
Parent bin: Vesicle trafficking > post-Golgi trafficking > target membrane fusion > membrane fusion complexes
